Organism: Trichoderma longibrachiatum ATCC 18648. Proteins placed by automatic annotation (unreviewed entries).

Sub-pathway: AMP from adenine
Step 1 of 1: adenine phosphoribosyltransferase (EC 2.4.2.7). Genes: M440DRAFT_1339849 (A0A2T4BVY5)
  AMP + diphosphate = 5-phospho-alpha-D-ribose 1-diphosphate + adenine [RHEA:16609]

Sub-pathway: AMP from adenosine
Step 1 of 1: adenosine kinase (EC 2.7.1.20). Genes: M440DRAFT_1398614 (A0A2T4CCS5)
  adenosine + ATP = AMP + ADP + H(+) [RHEA:20824]

Pathway: AMP biosynthesis via salvage pathway (purine metabolism) in Trichoderma longibrachiatum ATCC 18648.
